AGORA2 Enterobacter cloacae ERR2221156: Benzoate degradation
Organism: Enterobacter cloacae ERR2221156
4 reactions and 5 genes.

- Muconolactone <=> 5-Oxo-4,5-dihydrofuran-2-acetate in the cytosol. 2-Oxo-2,5-dihydrofuran-5-acetate delta3-delat2-isomerase (EC 5.3.3.4), encoded by ERR2221156.contigs.RAST.CDS.4316. MetaNetX MNXR3657.
- 5-Oxo-4,5-dihydrofuran-2-acetate + H2O => 3-Oxoadipate + H+ in the cytosol. 3-oxoadipate enol-lactone hydrolase (EC 3.1.1.24), encoded by ERR2221156.contigs.RAST.CDS.4314 or ERR2221156.contigs.RAST.CDS.1086. MetaNetX MNXR4008.
- Catechol + O2 => cis,cis-Muconate + H+ in the cytosol. catechol 1,2-dioxygenase (EC 1.13.11.1), encoded by ERR2221156.contigs.RAST.CDS.4317. MetaNetX MNXR1048.
- cis,cis-Muconate + H+ <=> mucolactone in the cytosol. muconate cycloisomerase (EC 5.5.1.1), encoded by ERR2221156.contigs.RAST.CDS.4315. MetaNetX MNXR3656.